Organism: Kalanchoe fedtschenkoi
Source: KfedtschenkoiCyc enzyme list, placed on PMN pathways by enzyme name (computationally predicted pathway/genome database)

Reactions in order:
1. an oxidized thioredoxin + NADPH + H+ => a reduced thioredoxin + NADP+ (EC 1.8.1.9)
   enzyme: thioredoxin reductase, encoded by Kaladp0018s0304, Kaladp0018s0303, Kaladp0872s0022, Kaladp0872s0027, Kaladp0840s0020, Kaladp0809s0105, Kaladp0008s0923, Kaladp0008s0802, Kaladp0084s0075, Kaladp0088s0036, Kaladp0671s0001, Kaladp0015s0111, Kaladp0015s0112, Kaladp0040s0404, Kaladp0050s0067, Kaladp0024s0623, Kaladp0024s0716, Kaladp0024s0717, Kaladp0024s0137, Kaladp0039s0317, Kaladp0067s0116, Kaladp0067s0288, Kaladp0045s0273, Kaladp0012s0108, Kaladp0092s0093, Kaladp0058s0176, Kaladp0058s0336, Kaladp0058s0418, Kaladp0048s0874
   follows step 2
2. a reduced thioredoxin + an oxidized electron carrier => an oxidized thioredoxin + a reduced two electron carrier
   no enzyme is linked to this step in the database

Genes (29): Kaladp0018s0304, Kaladp0018s0303, Kaladp0872s0022, Kaladp0872s0027, Kaladp0840s0020, Kaladp0809s0105, Kaladp0008s0923, Kaladp0008s0802, Kaladp0084s0075, Kaladp0088s0036, Kaladp0671s0001, Kaladp0015s0111, Kaladp0015s0112, Kaladp0040s0404, Kaladp0050s0067, Kaladp0024s0623, Kaladp0024s0716, Kaladp0024s0717, Kaladp0024s0137, Kaladp0039s0317, Kaladp0067s0116, Kaladp0067s0288, Kaladp0045s0273, Kaladp0012s0108, Kaladp0092s0093, Kaladp0058s0176, Kaladp0058s0336, Kaladp0058s0418, Kaladp0048s0874

This is the pathway thioredoxin pathway

Identifier: THIOREDOX-PWY
Pathway class: Reductant Biosynthesis
Evidence in the reference record: experimental

Summary (from the reference record of this pathway):
General background: Thioredoxins are ubiquitous small proteins, i.e. thiol:disulfide oxidoreductases, which contain a reactive disulfide bridge. Therefore reduced thioredoxins have the ability to regulate a vast number of physiological functions by reducing disulfide bridges on target proteins. The so oxidized thiredoxins are then reduced back by thioredoxin reductases; the cyclic process referred to as thioredoxin system [PMID 15012197]. Thioredoxins are found in different cellular components such as cytosol (TRXh), mitochondria and chloroplasts (TRXm, f, x and y). Those thioredoxins are reduced by different electron donor systems; the chloroplastic thioredoxins using ferredoxin and the cytosolic/mitochondrial thioredoxins NADPH as electron source [PMID 15642341]. About the pathway: Two genes (NTRA, NTRB) encoding cytosolic and mitochondrial isoforms of thioredoxin disulfide reductase have been identified and partially characterized in Arabidopsis thaliana [PMID 8308900]. Using knock-out mutants of Arabidopsis the two genes have been shown to both express two splice variants each, encoding for cytosolic and mitochondrial isoforms. The results indicate that NTRA codes mainly for the cytosolic isoform and NTRB represents the major mitochondrial form [PMID 8308900] [PMID 15642341]. Recently a third isoform NTRC has been identified in rice which counterpart in Arabidopsis thaliana appears to be involved in plant protection against oxidative stress [PMID 15292215].
